DNA damage response > base excision repair (BER) > DNA ligase (LIG1)
Sorghum bicolor, MapMan bin assignment (PLAZA 5.0)

Identifier: 14.5.5
Parent bin: DNA damage response > base excision repair (BER)

Genes assigned to this bin (1):
- LOC8067120 (DNA ligase 1)
